tRNA modification in Thermocaproicibacter melissae MDTJ8

Genome GCF_024498295.1 (Clostridia); 34 of 67 orthologous groups present.

- DusA, tRNA-dihydrouridine synthase (COG0042; EC 1.3.1.91): NOG13_RS00080 (WP_283110291.1, 333 aa)
  (1) 5,6-dihydrouridine(20) in tRNA + NADP(+) = uridine(20) in tRNA + NADPH + H(+). (2) 5,6-dihydrouridine(20) in tRNA + NAD(+) = uridine(20) in tRNA + NADH + H(+)
- MiaA, tRNA A37 N6-isopentenylltransferase MiaA (COG0324; EC 2.5.1.75): NOG13_RS04595 (WP_283111095.1, 314 aa)
  adenosine(37) in tRNA + dimethylallyl diphosphate = N(6)-dimethylallyladenosine(37) in tRNA + diphosphate
- MiaB, tRNA A37 methylthiotransferase MiaB (COG0621; EC 2.8.4.3): NOG13_RS03950 (WP_283110977.1, 427 aa), NOG13_RS04615 (WP_283111099.1, 474 aa), NOG13_RS07340 (WP_283109922.1, 448 aa)
  N(6)-dimethylallyladenosine(37) in tRNA + (sulfur carrier)-SH + AH2 + 2 S-adenosyl-L-methionine = 2-methylsulfanyl-N(6)-dimethylallyladenosine(37) in tRNA + (sulfur carrier)-H + 5'-deoxyadenosine + L-methionine + A + S-adenosyl-L-homocysteine + 2 H(+)
- TsaB, tRNA A37 threonylcarbamoyladenosine modification protein TsaB (COG1214): NOG13_RS03515 (WP_283110896.1, 236 aa)
- TsaC, tRNA A37 threonylcarbamoyladenosine synthetase subunit TsaC/SUA5/YrdC (COG0009; EC 2.7.7.87): NOG13_RS05790 (WP_283109635.1, 340 aa)
  L-threonine + hydrogencarbonate + ATP = L-threonylcarbamoyladenylate + diphosphate + H2O
- TsaD, tRNA A37 threonylcarbamoyltransferase TsaD (COG0533; EC 2.3.1.234): NOG13_RS00115 (WP_283110298.1, 349 aa), NOG13_RS03775 (WP_283110943.1, 310 aa)
  L-threonylcarbamoyladenylate + adenosine(37) in tRNA = N(6)-L-threonylcarbamoyladenosine(37) in tRNA + AMP + H(+)
- TsaE, tRNA A37 threonylcarbamoyladenosine biosynthesis protein TsaE (COG0802): NOG13_RS03520 (WP_283110897.1, 141 aa)
- TcdA, tRNA A37 threonylcarbamoyladenosine dehydratase (COG1179): NOG13_RS01225 (WP_283110503.1, 250 aa)
- TrmB, tRNA G46 N7-methylase TrmB (COG0220; EC 2.1.1.33): NOG13_RS05245 (WP_283109528.1, 218 aa)
  guanosine(46) in tRNA + S-adenosyl-L-methionine = N(7)-methylguanosine(46) in tRNA + S-adenosyl-L-homocysteine
- TrmD, tRNA G37 N-methylase TrmD (COG0336; EC 2.1.1.228): NOG13_RS02335 (WP_283110698.1, 247 aa)
  guanosine(37) in tRNA + S-adenosyl-L-methionine = N(1)-methylguanosine(37) in tRNA + S-adenosyl-L-homocysteine + H(+)
- MnmA, tRNA U34 2-thiouridine synthase MnmA/TrmU, contains the PP-loop ATPase domain (COG0482; EC 2.8.1.13): NOG13_RS02660 (WP_283110748.1, 372 aa)
  S-sulfanyl-L-cysteinyl-[protein] + uridine(34) in tRNA + AH2 + ATP = 2-thiouridine(34) in tRNA + L-cysteinyl-[protein] + A + AMP + diphosphate + H(+)
- MnmE, tRNA U34 5-carboxymethylaminomethyl modifying GTPase MnmE/TrmE (COG0486): NOG13_RS01715 (WP_283110595.1, 461 aa)
- MnmG, tRNA U34 5-carboxymethylaminomethyl modifying enzyme MnmG/GidA (COG0445): NOG13_RS01720 (WP_283110596.1, 627 aa)
- PcnB, tRNA nucleotidyltransferase/poly(A) polymerase (COG0617; EC 2.7.7.72): NOG13_RS02535 (WP_283110726.1, 445 aa)
  a tRNA precursor + 2 CTP + ATP = a tRNA with a 3' CCA end + 3 diphosphate
- QueA, S-adenosylmethionine:tRNA-ribosyltransferase-isomerase (queuine synthetase) (COG0809; EC 2.4.99.17): NOG13_RS03645 (WP_283111144.1, 341 aa)
  7-aminomethyl-7-carbaguanosine(34) in tRNA + S-adenosyl-L-methionine = epoxyqueuosine(34) in tRNA + adenine + L-methionine + 2 H(+)
- QueFC, NADPH-dependent 7-cyano-7-deazaguanine reductase QueF, C-terminal domain (COG0780; EC 1.7.1.13): NOG13_RS04660 (WP_283111107.1, 131 aa)
  7-aminomethyl-7-carbaguanine + 2 NADP(+) = 7-cyano-7-carbaguanine + 2 NADPH + 3 H(+)
- SpoU, tRNA G18 (ribose-2'-O)-methylase SpoU (COG0566; EC 2.1.1.34): NOG13_RS04030 (WP_283110993.1, 273 aa), NOG13_RS07165 (WP_283109889.1, 255 aa)
  guanosine(18) in tRNA + S-adenosyl-L-methionine = 2'-O-methylguanosine(18) in tRNA + S-adenosyl-L-homocysteine + H(+)
- TadA, tRNA(Arg) A34 adenosine deaminase TadA (COG0590; EC 3.5.4.33): NOG13_RS06290 (WP_283109727.1, 167 aa)
  adenosine(34) in tRNA + H2O + H(+) = inosine(34) in tRNA + NH4(+)
- RluF, tRNA(Tyr)-35 pseudouridylate synthase RluF (COG1187): NOG13_RS00195 (WP_283110313.1, 240 aa), NOG13_RS02785 (WP_283110772.1, 266 aa)
- Tgt, Queuine/archaeosine tRNA-ribosyltransferase (COG0343; EC 2.4.2.29): NOG13_RS03640 (WP_283110921.1, 376 aa)
  7-aminomethyl-7-carbaguanine + guanosine(34) in tRNA = 7-aminomethyl-7-carbaguanosine(34) in tRNA + guanine
- TilS, tRNA(Ile)-lysidine synthase TilS/MesJ or tRNA-C32 2-thiocytidine synthase TtcA (COG0037; EC 6.3.4.19;EC 2.8.1.-): NOG13_RS04100 (WP_283111004.1, 458 aa), NOG13_RS04635 (WP_283111103.1, 273 aa)
  cytidine(34) in tRNA(Ile2) + L-lysine + ATP = lysidine(34) in tRNA(Ile2) + AMP + diphosphate + H(+)
- TmcAL, tRNA(Met) C34-N4-acetylcytidine synthase TmcAL (COG1323; EC 6.3.4.-): NOG13_RS03575 (WP_283110908.1, 438 aa)
- Trm4, tRNA-C34 or C48 C5-methylase Trm4/Trm9 (COG0144; EC:2.1.1.229;EC 2.1.1.-): NOG13_RS04975 (WP_283109485.1, 445 aa)
  5-(carboxymethyl)uridine(34) in tRNA + S-adenosyl-L-methionine = 5-(2-methoxy-2-oxoethyl)uridine(34) in tRNA + S-adenosyl-L-homocysteine
- TrmA, tRNA/tmRNA/rRNA uracil-C5-methylase, TrmA/RlmC/RlmD family (COG2265; EC 2.1.1.35;EC 2.1.1.189;EC 2.1.1.190): NOG13_RS09155 (WP_283110240.1, 455 aa)
  uridine(54) in tRNA + S-adenosyl-L-methionine = 5-methyluridine(54) in tRNA + S-adenosyl-L-homocysteine + H(+); uridine(747) in 23S rRNA + S-adenosyl-L-methionine = 5-methyluridine(747) in 23S rRNA + S-adenosyl-L-homocysteine + H(+); uridine(1939) in 23S rRNA + S-adenosyl-L-methionine = 5-methyluridine(1939) in 23S rRNA + S-adenosyl-L-homocysteine + H(+)
- TrmFO, Folate-dependent tRNA-U54 methylase TrmFO/GidA (COG1206; EC 2.1.1.74): NOG13_RS04015 (WP_283110990.1, 437 aa)
  (1) uridine(54) in tRNA + (6R)-5,10-methylene-5,6,7,8-tetrahydrofolate + NADH + H(+) = 5-methyluridine(54) in tRNA + (6S)-5,6,7,8-tetrahydrofolate + NAD(+). (2) uridine(54) in tRNA + (6R)-5,10-methylene-5,6,7,8-tetrahydrofolate + NADPH + H(+) = 5-methyluridine(54) in tRNA + (6S)-5,6,7,8-tetrahydrofolate + NADP(+)
- Dcm, tRNA-C38 C5-methylase DNMT2/TRDMT1 (COG0270; EC 2.1.1.204): NOG13_RS06875 (WP_283109834.1, 399 aa)
  cytidine(38) in tRNA + S-adenosyl-L-methionine = 5-methylcytidine(38) in tRNA + S-adenosyl-L-homocysteine + H(+)
- CmoM, tRNA-U34 5-carboxymethoxyuridine methylase CmoM (COG2227; EC:2.1.1.-): NOG13_RS02870 (WP_283110789.1, 248 aa)
- TapT, tRNA-U47 aminocarboxypropyltransferase TapT (COG1187; EC:2.5.1.25): NOG13_RS00195 (WP_283110313.1, 240 aa), NOG13_RS02785 (WP_283110772.1, 266 aa)
  a uridine in tRNA + S-adenosyl-L-methionine = a 3-[(3S)-3-amino-3-carboxypropyl]uridine in tRNA + S-methyl-5'-thioadenosine + H(+)
- TrmK, tRNA-A22 N1-methylase (COG2384; EC 2.1.1.217): NOG13_RS04910 (WP_283109473.1, 235 aa)
  adenosine(22) in tRNA + S-adenosyl-L-methionine = N(1)-methyladenosine(22) in tRNA + S-adenosyl-L-homocysteine + H(+)
- TrmL, tRNA(Leu) C34 or U34 (ribose-2'-O)-methylase TrmL, contains SPOUT domain (COG0219; EC 2.1.1.207): NOG13_RS08255 (WP_283111181.1, 166 aa)
  (1) cytidine(34) in tRNA + S-adenosyl-L-methionine = 2'-O-methylcytidine(34) in tRNA + S-adenosyl-L-homocysteine + H(+). (2) 5-carboxymethylaminomethyluridine(34) in tRNA(Leu) + S-adenosyl-L-methionine = 5-carboxymethylaminomethyl-2'-O-methyluridine(34) in tRNA(Leu) + S-adenosyl-L-homocysteine + H(+)
- TrmN6, tRNA1(Val) A37 N6-methylase TrmN6 (COG4123; EC 2.1.1.223): NOG13_RS06410 (WP_283109749.1, 254 aa)
  adenosine(37) in tRNA1(Val) + S-adenosyl-L-methionine = N(6)-methyladenosine(37) in tRNA1(Val) + S-adenosyl-L-homocysteine + H(+)
- Trm14, tRNA-G6 N2-methylase Trm14 (COG0116; EC 2.1.1.256): NOG13_RS05550 (WP_283109588.1, 379 aa)
  guanosine(6) in tRNA + S-adenosyl-L-methionine = N(2)-methylguanosine(6) in tRNA + S-adenosyl-L-homocysteine + H(+)
- TruA, tRNA-U38,U39,U40 pseudouridine synthase TruA (COG0101; EC 5.4.99.12): NOG13_RS06585 (WP_283109778.1, 252 aa)
  uridine(38/39/40) in tRNA = pseudouridine(38/39/40) in tRNA
- TruB, tRNA-U55 pseudouridine synthase TruB (COG0130; EC 5.4.99.25): NOG13_RS01430 (WP_283110541.1, 304 aa)
  uridine(55) in tRNA = pseudouridine(55) in tRNA
Not found in this genome: MiaE (COG4445), Bud32 (COG3642), Pcc1 (COG2892), Trm11 (COG1041), MnmC (COG4121), QueC (COG0603), QueD (COG0720), QueE (COG0602), QueG (COG1600), CCA1 (COG1746), Cgi121 (COG1617), Gcd14 (COG2519), Pus10 (COG1258), SEN2 (COG1676), SelU (COG2603), Tan1 (COG1818), Thg1 (COG4021), TiaS (COG1571), TmcA (COG1444), Trl1 (COG5324), Trm5 (COG2520), Trm7 (COG0293), TrmJ (COG0565), CmoB (COG0500), TrmO (COG1720), TrmR (COG4122), TrmY (COG1901), Trm1 (COG1867), Trm10 (COG2419), TruD (COG0585), Tyw1 (COG0731), Tyw3 (COG1590),  (COG2117)
